One subsystem of EMBL GEMs Riemerella columbina DSM 16469, a genome-scale metabolic model of Riemerella columbina DSM 16469: 4 reactions and 2 genes.
The model file names no subsystems; reactions are grouped by the subsystem or pathway that their identifiers have in BiGG, VMH, KEGG or MetaCyc, so a group may be only a fragment of its pathway.

1. 3-hydroxyacyl-CoA dehydratase (3-hydroxyisobutyryl-CoA) (mitochondria), EC 4.2.1.17
   H2O + 2-Methylprop-2-enoyl-CoA => (S)-3-Hydroxyisobutyryl-CoA  (cytosol)

2. 2 Methylprop 2 enoyl CoA  2 Methylbut 2 enoyl CoA, EC 4.2.1.17
   H2O + Trans-2-Methylbut-2-enoyl-CoA <=> (S)-3-Hydroxy-2-methylbutyryl-CoA  (cytosol)

3. 3 hydroxyacyl CoA dehydrogenase  2 Methylacetoacetyl CoA, EC 1.1.1.35
   NAD+ + (S)-3-Hydroxy-2-methylbutyryl-CoA <=> H+ + NADH + 2-Methyl-3-acetoacetyl-CoA  (cytosol)
   Genes: WP_018674516.1

4. 2-Methylacetyl-CoA thiolase, EC 2.3.1.9
   CoA + 2-Methyl-3-acetoacetyl-CoA => Acetyl-CoA + Propanoyl-CoA  (cytosol)
   Genes: WP_018674514.1

Subsystem: Valine, leucine and isoleucine degradation